Organism: Tarenaya hassleriana
Source: MapMan bin assignment (PLAZA 5.0)

Genes assigned to this bin (1):
- THA.LOC104800085

MapMan bin: Photosynthesis > photophosphorylation > photosystem II > assembly > stabilizing factor (Psb33)
Identifier: 1.1.1.3.13
Parent bin: Photosynthesis > photophosphorylation > photosystem II > assembly
